Organism: Haemophilus sputorum CCUG 13788
Category: Metabolite Pathway / Metabolic
Propagated by homology from SMP0000792

## Description
L-Glutamine is transported into the cytoplasm through a glutamine ABC transporter. Once inside, L-glutamine is metabolized with glutaminase to produce an L-glutamic acid. This process can be reversed through a glutamine synthetase resulting in L-glutamine. L-glutamic acid can also be transported into the cytoplasm through various methods: a glutamate/aspartate:H+ symporter GltP, a glutamate:sodium symporter, or a glutamate/aspartate ABC transporter. L-Glutamic acid can proceed to L-glutamate metabolism or it can undergo a reversible reaction through a glutamate racemase resulting in D-glutamic acid. This compound can also be obtained from D-glutamine interacting with a glutaminase. D-Glutamic acid reacts with UDP-N-acetylmuramoyl-L-alanine through an ATP-driven UDP-N-acetylmuramoylalanine-D-glutamate ligase resulting in a UDP-N-acetylmuramoyl-L-alanyl-D-glutamate which is then integrated into peptidoglycan biosynthesis. UDP-N-acetylmuramoyl-L-alanine comes from the amino sugar and nucleotide sugar metabolism product, UDP-N-acetylmuraminate which reacts with L-alanine through an ATP-driven UDP-N-acetylmuramate-L-alanine ligase.

## Compounds and other labels in the diagram
Adenosine tetraphosphate; Ammonium; D-Glutamic acid; D-Glutamine; L-Alanine; L-Glutamic acid; L-Glutamine; Protein; UDP-N-acetylmuraminate; UDP-N-acetylmuramoyl-L-alanine; UDP-N-acetylmuramoyl-L-alanyl-D-glutamate

Pathway: D-Glutamine and D-Glutamate Metabolism (SMP0644085, PW684430)